# Glycosaminoglycan degradation - Capricornis sumatraensis (Sumatran serow)
KEGG pathway csum00531
Organism: Capricornis sumatraensis (Sumatran serow) (Eukaryotes > Animals > Mammals > Artiodactyla)
Derived from the reference map by orthology, which does not show that the pathway is active here.
Class: Metabolism > Glycan biosynthesis and metabolism

## Heparan sulfate degradation (module M00078, complete in this genome)
1. Heparan sulfate <=> (GlcA)2 (GlcN)1 (GlcNAc)1 (LIdoA)1 (S)4. Heparan sulfate + H2O <=> Heparan sulfate + G13034 (R07811, EC 3.2.1.166, 3.2.1.-). Catalysed by heparanase: HPSE (138082356); heparanase 2: HPSE2 (138070382).
2. (GlcA)2 (GlcN)1 (GlcNAc)1 (LIdoA)1 (S)4 => (GlcA)2 (GlcN)1 (GlcNAc)1 (LIdoA)1 (S)3. G13034 + H2O <=> G13035 + Sulfate (R07812, EC 3.1.6.13). Catalysed by iduronate 2-sulfatase: IDS (138070816).
3. (GlcA)2 (GlcN)1 (GlcNAc)1 (LIdoA)1 (S)3 => (GlcA)2 (GlcN)1 (GlcNAc)1 (S)3. G13035 + H2O <=> G13036 + L-Iduronic acid (R07813, EC 3.2.1.76). Catalysed by L-iduronidase: IDUA (138082372).
4. (GlcA)2 (GlcN)1 (GlcNAc)1 (S)3 => (GlcA)2 (GlcN)1 (GlcNAc)1 (S)2. G13036 + H2O <=> G13037 + Sulfate (R07814, EC 3.10.1.1). Catalysed by N-sulfoglucosamine sulfohydrolase: SGSH (138083164).
5. (GlcA)2 (GlcN)1 (GlcNAc)1 (S)2 => (GlcA)2 (GlcNAc)2 (S)2. Acetyl-CoA + G13037 <=> CoA + G13038 (R07815, EC 2.3.1.78). Catalysed by heparan-alpha-glucosaminide N-acetyltransferase: HGSNAT (138078022).
6. (GlcA)2 (GlcNAc)2 (S)2 => (GlcA)2 (GlcNAc)1 (S)2. G13038 + H2O <=> G13039 + N-Acetyl-D-glucosamine (R07816, EC 3.2.1.50). Catalysed by alpha-N-acetylglucosaminidase: NAGLU (138083279).
7. (GlcA)2 (GlcNAc)1 (S)2 => (GlcA)2 (GlcNAc)1 (S)1. Reaction R07817. No gene is listed for this step.
8. (GlcA)2 (GlcNAc)1 (S)1 => (GlcA)1 (GlcNAc)1 (S)1. Reaction R07818. No gene is listed for this step.
9. (GlcA)1 (GlcNAc)1 (S)1 => (GlcA)1 (GlcNAc)1. G09660 + H2O <=> G02632 + Sulfate (R07819, EC 3.1.6.14). Catalysed by N-acetylglucosamine-6-sulfatase: GNS (138077830).

## Keratan sulfate degradation (module M00079, complete in this genome)
1. Keratan sulfate => (Gal)2 (GlcNAc)2 (S)3. Reaction R07805. No gene is listed for this step.
2. (Gal)2 (GlcNAc)2 (S)3 => (Gal)2 (GlcNAc)2 (S)2. G01945 + H2O <=> G01977 + Sulfate (R07806, EC 3.1.6.4). Catalysed by N-acetylgalactosamine-6-sulfatase: GALNS (138095774).
3. (Gal)2 (GlcNAc)2 (S)2 => (Gal)1 (GlcNAc)2 (S)2. G01977 + H2O <=> G13073 + D-Galactose (R07807, EC 3.2.1.23). Catalysed by beta-galactosidase: GLB1 (138087040).
4. (Gal)1 (GlcNAc)2 (S)2 => (Gal)1 (GlcNAc)2 (S)1. G13073 + H2O <=> G13074 + Sulfate (R07808, EC 3.1.6.14). Catalysed by N-acetylglucosamine-6-sulfatase: GNS.
5. (Gal)1 (GlcNAc)2 (S)1 => (Gal)1 (GlcNAc)1 (S)1. G13074 + H2O <=> G01391 + N-Acetyl-D-glucosamine (R07809, EC 3.2.1.52). Catalysed by hexosaminidase: HEXA (138072688), HEXB (138094349), 138094387.
  Alternative to steps 4-5: (Gal)1 (GlcNAc)2 (S)2 => (Gal)1 (GlcNAc)1 (S)1. G13073 + H2O <=> G01391 + N-Acetyl-D-glucosamine 6-sulfate (R07810, EC 3.2.1.52). Catalysed by hexosaminidase: HEXA, HEXB, 138094387.

## Dermatan sulfate degradation (module M00076, partly present)
1. Dermatan sulfate => (GalNAc)2 (GlcA)1 (LIdoA)1 (S)3. Reaction R07820. No gene is listed for this step.
2. (GalNAc)2 (GlcA)1 (LIdoA)1 (S)3 => (GalNAc)2 (GlcA)1 (LIdoA)1 (S)2. G13041 + H2O <=> G13042 + Sulfate (R07821, EC 3.1.6.13). Catalysed by iduronate 2-sulfatase: IDS.
3. (GalNAc)2 (GlcA)1 (LIdoA)1 (S)2 => (GalNAc)2 (GlcA)1 (S)2. G13042 + H2O <=> G12336 + L-Iduronic acid (R07822, EC 3.2.1.76). Catalysed by L-iduronidase: IDUA.
4. (GalNAc)2 (GlcA)1 (S)2 => (GalNAc)2 (GlcA)1 (S)1. G12336 + H2O <=> G13043 + Sulfate (R07823, EC 3.1.6.12). Catalysed by arylsulfatase B: ARSB (138073172).
5. (GalNAc)2 (GlcA)1 (S)1 => DWA-2. G13043 + H2O <=> DWA-2 + N-Acetylgalactosamine (R07824, EC 3.2.1.35). Catalysed by hyaluronoglucosaminidase: HYAL4 (138079727), 138079728, SPAM1 (138080128), HYAL2 (138087122), HYAL1 (138087257), HYAL3 (138087461).

## Further reactions
  (GalNAc)2 (GlcA)1 (S)2 => DWA-2. G12336 + H2O <=> DWA-2 + N-Acetylgalactosamine 4-sulfate (R07825, EC 3.2.1.35). Catalysed by hyaluronoglucosaminidase: HYAL4, 138079728, SPAM1, HYAL2, HYAL1, HYAL3.
  Hyaluronic acid => (GlcA)2 (GlcNAc)2. Hyaluronic acid + H2O <=> Hyaluronic acid + G00526 (R10905, EC 3.2.1.35). Catalysed by hyaluronoglucosaminidase: HYAL4, 138079728, SPAM1, HYAL2, HYAL1, HYAL3.

## Modules complete in this genome
  Heparan sulfate degradation (M00078)
  Keratan sulfate degradation (M00079)
